EMBL GEMs Dechloromonas denitrificans ATCC BAA 841: Anaplerotic Reactions
Organism: Dechloromonas denitrificans ATCC BAA 841
6 reactions and 6 genes.
The model file names no subsystems; reactions are grouped by the subsystem or pathway that their identifiers have in BiGG, VMH, KEGG or MetaCyc, so a group may be only a fragment of its pathway.

1. Isocitrate lyase, EC 4.1.3.1
   Isocitrate → Glyoxylate + Succinate  (cytosol)
   Genes: WP_066880816.1

2. Malic enzyme (NADP), EC 1.1.1.40
   L-Malate + NADP+ → CO2 + NADPH + Pyruvate  (cytosol)
   Genes: WP_066886697.1

3. Inorganic diphosphatase, EC 3.6.1.1
   H2O + Diphosphate → H+ + 2 Phosphate  (cytosol)
   Genes: WP_066879718.1 or WP_066883510.1

4. Inorganic triphosphatase, EC 3.6.1.25
   H2O + Inorganic triphosphate → H+ + Phosphate + Diphosphate  (cytosol)
   Genes: WP_066879718.1

5. Phosphoenolpyruvate carboxylase, EC 4.1.1.31
   CO2 + H2O + Phosphoenolpyruvate → H+ + Oxaloacetate + Phosphate  (cytosol)
   Genes: WP_066879114.1

6. Phosphoenolpyruvate carboxykinase, EC 4.1.1.49
   ATP + Oxaloacetate → ADP + CO2 + Phosphoenolpyruvate  (cytosol)
   Genes: WP_088178988.1

Genes: WP_066880816.1, WP_066886697.1, WP_066879718.1, WP_066883510.1, WP_066879114.1, WP_088178988.1